A KEGG organism pathway
Organism: Pseudomonas tritici (Prokaryotes > Bacteria > other Gammaproteobacteria > Pseudomonas)
Projected from a reference pathway through KEGG orthologs, so not all of it need apply to this organism.

Reaction sequence 1
1. Acetyl-[acyl-carrier protein] + Malonyl-[acyl-carrier protein] => Acetoacetyl-[acp]. Acetyl-[acyl-carrier protein] + Malonyl-[acyl-carrier protein] <=> Acetoacetyl-[acp] + CO2 + Acyl-carrier protein (R04355, EC 2.3.1.179, 2.3.1.41). Catalysed by 3-oxoacyl-[acyl-carrier-protein] synthase I: HU722_0003035, fabB (HU722_0010030); 3-oxoacyl-[acyl-carrier-protein] synthase II: fabF (HU722_0014530), fabF (HU722_0022440), HU722_0003020.
2. Acetoacetyl-[acp] <=> (3R)-3-Hydroxybutanoyl-[acyl-carrier protein]. (3R)-3-Hydroxybutanoyl-[acyl-carrier protein] + NADP+ <=> Acetoacetyl-[acp] + NADPH + H+ (R04533, EC 1.1.1.100). Catalysed by 3-oxoacyl-[acyl-carrier protein] reductase: HU722_0016695, HU722_0018815, HU722_0019985, HU722_0021905, fabG (HU722_0022450), fabG (HU722_0003025), HU722_0004165, HU722_0010665, HU722_0006590, HU722_0006595.
3. (3R)-3-Hydroxybutanoyl-[acyl-carrier protein] <=> But-2-enoyl-[acyl-carrier protein]. (3R)-3-Hydroxybutanoyl-[acyl-carrier protein] <=> But-2-enoyl-[acyl-carrier protein] + H2O (R04428, EC 4.2.1.59). Catalysed by 3-hydroxyacyl-[acyl-carrier protein] dehydratase / trans-2-decenoyl-[acyl-carrier protein] isomerase: fabA (HU722_0010035); 3-hydroxyacyl-[acyl-carrier-protein] dehydratase: fabZ (HU722_0007465).
4. But-2-enoyl-[acyl-carrier protein] <=> Butyryl-[acp]. Butyryl-[acp] + NAD+ <=> But-2-enoyl-[acyl-carrier protein] + NADH + H+ (R04429, EC 1.3.1.9). Catalysed by enoyl-[acyl-carrier protein] reductase / trans-2-enoyl-CoA reductase (NAD+): HU722_0009070.
5. Butyryl-[acp] + Malonyl-[acyl-carrier protein] => 3-Oxohexanoyl-[acp]. Butyryl-[acp] + Malonyl-[acyl-carrier protein] <=> 3-Oxohexanoyl-[acp] + CO2 + Acyl-carrier protein (R04952, EC 2.3.1.179, 2.3.1.41). Catalysed by 3-oxoacyl-[acyl-carrier-protein] synthase I: HU722_0003035, fabB; 3-oxoacyl-[acyl-carrier-protein] synthase II: fabF, HU722_0003020.
6. 3-Oxohexanoyl-[acp] <=> (3R)-3-Hydroxyhexanoyl-[acyl-carrier protein]. (3R)-3-Hydroxyhexanoyl-[acyl-carrier protein] + NADP+ <=> 3-Oxohexanoyl-[acp] + NADPH + H+ (R04953, EC 1.1.1.100). Catalysed by 3-oxoacyl-[acyl-carrier protein] reductase: HU722_0016695, HU722_0018815, HU722_0019985, HU722_0021905, fabG, HU722_0004165, HU722_0010665, HU722_0006590, HU722_0006595.
7. (3R)-3-Hydroxyhexanoyl-[acyl-carrier protein] <=> trans-Hex-2-enoyl-[acp]. (3R)-3-Hydroxyhexanoyl-[acyl-carrier protein] <=> trans-Hex-2-enoyl-[acp] + H2O (R04954, EC 4.2.1.59). Catalysed by 3-hydroxyacyl-[acyl-carrier protein] dehydratase / trans-2-decenoyl-[acyl-carrier protein] isomerase: fabA; 3-hydroxyacyl-[acyl-carrier-protein] dehydratase: fabZ.
8. trans-Hex-2-enoyl-[acp] <=> Hexanoyl-[acp]. Hexanoyl-[acp] + NAD+ <=> trans-Hex-2-enoyl-[acp] + NADH + H+ (R04955, EC 1.3.1.9). Catalysed by enoyl-[acyl-carrier protein] reductase / trans-2-enoyl-CoA reductase (NAD+): HU722_0009070.
9. Hexanoyl-[acp] + Malonyl-[acyl-carrier protein] => 3-Oxooctanoyl-[acp]. Hexanoyl-[acp] + Malonyl-[acyl-carrier protein] <=> 3-Oxooctanoyl-[acp] + CO2 + Acyl-carrier protein (R04957, EC 2.3.1.179, 2.3.1.41). Catalysed by 3-oxoacyl-[acyl-carrier-protein] synthase I: HU722_0003035, fabB; 3-oxoacyl-[acyl-carrier-protein] synthase II: fabF, HU722_0003020.
10. 3-Oxooctanoyl-[acp] <=> (3R)-3-Hydroxyoctanoyl-[acyl-carrier protein]. (3R)-3-Hydroxyoctanoyl-[acyl-carrier protein] + NADP+ <=> 3-Oxooctanoyl-[acp] + NADPH + H+ (R04536, EC 1.1.1.100). Catalysed by 3-oxoacyl-[acyl-carrier protein] reductase: HU722_0016695, HU722_0018815, HU722_0019985, HU722_0021905, fabG, HU722_0004165, HU722_0010665, HU722_0006590, HU722_0006595.
11. (3R)-3-Hydroxyoctanoyl-[acyl-carrier protein] <=> trans-Oct-2-enoyl-[acp]. (3R)-3-Hydroxyoctanoyl-[acyl-carrier protein] <=> trans-Oct-2-enoyl-[acp] + H2O (R04537, EC 4.2.1.59). Catalysed by 3-hydroxyacyl-[acyl-carrier protein] dehydratase / trans-2-decenoyl-[acyl-carrier protein] isomerase: fabA; 3-hydroxyacyl-[acyl-carrier-protein] dehydratase: fabZ.
12. trans-Oct-2-enoyl-[acp] <=> Octanoyl-[acp]. Octanoyl-[acp] + NAD+ <=> trans-Oct-2-enoyl-[acp] + NADH + H+ (R04958, EC 1.3.1.9). Catalysed by enoyl-[acyl-carrier protein] reductase / trans-2-enoyl-CoA reductase (NAD+): HU722_0009070.
13. Octanoyl-[acp] + Malonyl-[acyl-carrier protein] => 3-Oxodecanoyl-[acp]. Octanoyl-[acp] + Malonyl-[acyl-carrier protein] <=> 3-Oxodecanoyl-[acp] + CO2 + Acyl-carrier protein (R04960, EC 2.3.1.179, 2.3.1.41). Catalysed by 3-oxoacyl-[acyl-carrier-protein] synthase I: HU722_0003035, fabB; 3-oxoacyl-[acyl-carrier-protein] synthase II: fabF, HU722_0003020.
14. 3-Oxodecanoyl-[acp] <=> (3R)-3-Hydroxydecanoyl-[acyl-carrier protein]. (3R)-3-Hydroxydecanoyl-[acyl-carrier protein] + NADP+ <=> 3-Oxodecanoyl-[acp] + NADPH (R04534, EC 1.1.1.100). Catalysed by 3-oxoacyl-[acyl-carrier protein] reductase: HU722_0016695, HU722_0018815, HU722_0019985, HU722_0021905, fabG, HU722_0004165, HU722_0010665, HU722_0006590, HU722_0006595.
15. (3R)-3-Hydroxydecanoyl-[acyl-carrier protein] <=> trans-Dec-2-enoyl-[acp]. (3R)-3-Hydroxydecanoyl-[acyl-carrier protein] <=> trans-Dec-2-enoyl-[acp] + H2O (R04535, EC 4.2.1.59). Catalysed by 3-hydroxyacyl-[acyl-carrier protein] dehydratase / trans-2-decenoyl-[acyl-carrier protein] isomerase: fabA; 3-hydroxyacyl-[acyl-carrier-protein] dehydratase: fabZ.
16. trans-Dec-2-enoyl-[acp] <=> Decanoyl-[acp]. Decanoyl-[acp] + NAD+ <=> trans-Dec-2-enoyl-[acp] + NADH + H+ (R04961, EC 1.3.1.9). Catalysed by enoyl-[acyl-carrier protein] reductase / trans-2-enoyl-CoA reductase (NAD+): HU722_0009070.
17. Decanoyl-[acp] + Malonyl-[acyl-carrier protein] => 3-Oxododecanoyl-[acp]. Decanoyl-[acp] + Malonyl-[acyl-carrier protein] <=> 3-Oxododecanoyl-[acp] + CO2 + Acyl-carrier protein (R04963, EC 2.3.1.179, 2.3.1.41). Catalysed by 3-oxoacyl-[acyl-carrier-protein] synthase I: HU722_0003035, fabB; 3-oxoacyl-[acyl-carrier-protein] synthase II: fabF, HU722_0003020.
18. 3-Oxododecanoyl-[acp] <=> (3R)-3-Hydroxydodecanoyl-[acyl-carrier protein]. (3R)-3-Hydroxydodecanoyl-[acyl-carrier protein] + NADP+ <=> 3-Oxododecanoyl-[acp] + NADPH + H+ (R04964, EC 1.1.1.100). Catalysed by 3-oxoacyl-[acyl-carrier protein] reductase: HU722_0016695, HU722_0018815, HU722_0019985, HU722_0021905, fabG, HU722_0004165, HU722_0010665, HU722_0006590, HU722_0006595.
19. (3R)-3-Hydroxydodecanoyl-[acyl-carrier protein] <=> trans-Dodec-2-enoyl-[acp]. (3R)-3-Hydroxydodecanoyl-[acyl-carrier protein] <=> trans-Dodec-2-enoyl-[acp] + H2O (R04965, EC 4.2.1.59). Catalysed by 3-hydroxyacyl-[acyl-carrier protein] dehydratase / trans-2-decenoyl-[acyl-carrier protein] isomerase: fabA; 3-hydroxyacyl-[acyl-carrier-protein] dehydratase: fabZ.
20. trans-Dodec-2-enoyl-[acp] <=> Dodecanoyl-[acyl-carrier protein]. Dodecanoyl-[acyl-carrier protein] + NAD+ <=> trans-Dodec-2-enoyl-[acp] + NADH + H+ (R04724, EC 1.3.1.9). Catalysed by enoyl-[acyl-carrier protein] reductase / trans-2-enoyl-CoA reductase (NAD+): HU722_0009070.
21. Dodecanoyl-[acyl-carrier protein] + Malonyl-[acyl-carrier protein] => 3-Oxotetradecanoyl-[acp]. Dodecanoyl-[acyl-carrier protein] + Malonyl-[acyl-carrier protein] <=> 3-Oxotetradecanoyl-[acp] + CO2 + Acyl-carrier protein (R04726, EC 2.3.1.179, 2.3.1.41). Catalysed by 3-oxoacyl-[acyl-carrier-protein] synthase I: HU722_0003035, fabB; 3-oxoacyl-[acyl-carrier-protein] synthase II: fabF, HU722_0003020.
22. 3-Oxotetradecanoyl-[acp] <=> (3R)-3-Hydroxytetradecanoyl-[acyl-carrier protein]. (3R)-3-Hydroxytetradecanoyl-[acyl-carrier protein] + NADP+ <=> 3-Oxotetradecanoyl-[acp] + NADPH + H+ (R04566, EC 1.1.1.100). Catalysed by 3-oxoacyl-[acyl-carrier protein] reductase: HU722_0016695, HU722_0018815, HU722_0019985, HU722_0021905, fabG, HU722_0004165, HU722_0010665, HU722_0006590, HU722_0006595.
23. (3R)-3-Hydroxytetradecanoyl-[acyl-carrier protein] <=> trans-Tetradec-2-enoyl-[acp]. (3R)-3-Hydroxytetradecanoyl-[acyl-carrier protein] <=> trans-Tetradec-2-enoyl-[acp] + H2O (R04568, EC 4.2.1.59). Catalysed by 3-hydroxyacyl-[acyl-carrier protein] dehydratase / trans-2-decenoyl-[acyl-carrier protein] isomerase: fabA; 3-hydroxyacyl-[acyl-carrier-protein] dehydratase: fabZ.
24. trans-Tetradec-2-enoyl-[acp] <=> Tetradecanoyl-[acp]. Tetradecanoyl-[acp] + NAD+ <=> trans-Tetradec-2-enoyl-[acp] + NADH + H+ (R04966, EC 1.3.1.9). Catalysed by enoyl-[acyl-carrier protein] reductase / trans-2-enoyl-CoA reductase (NAD+): HU722_0009070.
25. Tetradecanoyl-[acp] + Malonyl-[acyl-carrier protein] => 3-Oxohexadecanoyl-[acp]. Tetradecanoyl-[acp] + Malonyl-[acyl-carrier protein] <=> 3-Oxohexadecanoyl-[acp] + CO2 + Acyl-carrier protein (R04968, EC 2.3.1.179, 2.3.1.41). Catalysed by 3-oxoacyl-[acyl-carrier-protein] synthase I: HU722_0003035, fabB; 3-oxoacyl-[acyl-carrier-protein] synthase II: fabF, HU722_0003020.
26. 3-Oxohexadecanoyl-[acp] <=> (3R)-3-Hydroxypalmitoyl-[acyl-carrier protein]. (3R)-3-Hydroxypalmitoyl-[acyl-carrier protein] + NADP+ <=> 3-Oxohexadecanoyl-[acp] + NADPH + H+ (R04543, EC 1.1.1.100). Catalysed by 3-oxoacyl-[acyl-carrier protein] reductase: HU722_0016695, HU722_0018815, HU722_0019985, HU722_0021905, fabG, HU722_0004165, HU722_0010665, HU722_0006590, HU722_0006595.
27. (3R)-3-Hydroxypalmitoyl-[acyl-carrier protein] <=> trans-Hexadec-2-enoyl-[acp]. (3R)-3-Hydroxypalmitoyl-[acyl-carrier protein] <=> trans-Hexadec-2-enoyl-[acp] + H2O (R04544, EC 4.2.1.59). Catalysed by 3-hydroxyacyl-[acyl-carrier protein] dehydratase / trans-2-decenoyl-[acyl-carrier protein] isomerase: fabA; 3-hydroxyacyl-[acyl-carrier-protein] dehydratase: fabZ.
28. trans-Hexadec-2-enoyl-[acp] <=> Hexadecanoyl-[acp]. Hexadecanoyl-[acp] + NAD+ <=> trans-Hexadec-2-enoyl-[acp] + NADH + H+ (R04969, EC 1.3.1.9). Catalysed by enoyl-[acyl-carrier protein] reductase / trans-2-enoyl-CoA reductase (NAD+): HU722_0009070.

Reaction sequence 2 (genes listed for only part of it)
1. Acetyl-CoA <=> Malonyl-CoA. ATP + Acetyl-CoA + HCO3- <=> ADP + Orthophosphate + Malonyl-CoA (R00742, EC 6.4.1.2). Catalysed by acetyl-CoA carboxylase, biotin carboxylase subunit: accC (HU722_0003990); acetyl-CoA carboxylase carboxyl transferase subunit alpha: HU722_0007490; acetyl-CoA carboxylase carboxyl transferase subunit beta: accD (HU722_0019410); acetyl-CoA carboxylase biotin carboxyl carrier protein: accB (HU722_0003995).
2. Malonyl-CoA => Malonyl-[acyl-carrier protein]. Malonyl-CoA + Acyl-carrier protein <=> CoA + Malonyl-[acyl-carrier protein] (R01626, EC 2.3.1.39). Catalysed by [acyl-carrier-protein] S-malonyltransferase: fabD (HU722_0022455).
3. From the substrate of step 1: Acetyl-CoA => Acetyl-[acyl-carrier protein]. Reaction R01624. No gene is listed for this step.
4. Acetyl-[acyl-carrier protein] + Malonyl-[acyl-carrier protein] => Acetoacetyl-[acp]. Reaction R04355 (HU722_0003035, fabB, fabF, HU722_0003020), as in step 1 of reaction sequence 1.
  Alternative to steps 3-4: Acetyl-CoA + Malonyl-[acyl-carrier protein] => Acetoacetyl-[acp]. Acetyl-CoA + Malonyl-[acyl-carrier protein] <=> Acetoacetyl-[acp] + CoA + CO2 (R10707, EC 2.3.1.180). Catalysed by 3-oxoacyl-[acyl-carrier-protein] synthase III: HU722_0020300, HU722_0020345, HU722_0020360, HU722_0020920.

Further reactions
  Hexadecanoic acid => Palmitoyl-CoA. ATP + Hexadecanoic acid + CoA <=> AMP + Palmitoyl-CoA + Diphosphate (R01280, EC 6.2.1.3). Catalysed by long-chain-fatty-acid---CoA ligase: HU722_0016680, fadD1 (HU722_0023065), fadD2 (HU722_0023070), HU722_0010070.
  Acyl-[acyl-carrier protein] + Malonyl-[acyl-carrier protein] => 3-Oxoacyl-[acyl-carrier protein]. Acyl-[acyl-carrier protein] + Malonyl-[acyl-carrier protein] <=> 3-Oxoacyl-[acyl-carrier protein] + CO2 + Acyl-carrier protein (R02768, EC 2.3.1.179, 2.3.1.41). Catalysed by 3-oxoacyl-[acyl-carrier-protein] synthase I: HU722_0003035, fabB; 3-oxoacyl-[acyl-carrier-protein] synthase II: fabF, HU722_0003020.
  3-Oxoacyl-[acyl-carrier protein] <=> (3R)-3-Hydroxyacyl-[acyl-carrier protein]. (3R)-3-Hydroxyacyl-[acyl-carrier protein] + NADP+ <=> 3-Oxoacyl-[acyl-carrier protein] + NADPH + H+ (R02767, EC 1.1.1.100). Catalysed by 3-oxoacyl-[acyl-carrier protein] reductase: HU722_0016695, HU722_0018815, HU722_0019985, HU722_0021905, fabG, HU722_0004165, HU722_0010665, HU722_0006590, HU722_0006595.
  (3R)-3-Hydroxyacyl-[acyl-carrier protein] <=> trans-2,3-Dehydroacyl-[acyl-carrier protein]. (3R)-3-Hydroxyacyl-[acyl-carrier protein] <=> trans-2,3-Dehydroacyl-[acyl-carrier protein] + H2O (R10208, EC 4.2.1.59). Catalysed by 3-hydroxyacyl-[acyl-carrier protein] dehydratase / trans-2-decenoyl-[acyl-carrier protein] isomerase: fabA; 3-hydroxyacyl-[acyl-carrier-protein] dehydratase: fabZ.
  trans-2,3-Dehydroacyl-[acyl-carrier protein] <=> Acyl-[acyl-carrier protein]. Acyl-[acyl-carrier protein] + NAD+ <=> trans-2,3-Dehydroacyl-[acyl-carrier protein] + NADH + H+ (R01403, EC 1.3.1.9). Catalysed by enoyl-[acyl-carrier protein] reductase / trans-2-enoyl-CoA reductase (NAD+): HU722_0009070.
  Hexadecanoyl-[acp] + Malonyl-[acyl-carrier protein] => 3-Oxostearoyl-[acp]. Hexadecanoyl-[acp] + Malonyl-[acyl-carrier protein] <=> 3-Oxostearoyl-[acp] + Acyl-carrier protein + CO2 (R07762, EC 2.3.1.179, 2.3.1.41). Catalysed by 3-oxoacyl-[acyl-carrier-protein] synthase I: HU722_0003035, fabB; 3-oxoacyl-[acyl-carrier-protein] synthase II: fabF, HU722_0003020.
  3-Oxostearoyl-[acp] <=> (3R)-3-Hydroxyoctadecanoyl-[acyl-carrier protein]. 3-Oxostearoyl-[acp] + NADPH + H+ <=> (3R)-3-Hydroxyoctadecanoyl-[acyl-carrier protein] + NADP+ (R07763, EC 1.1.1.100). Catalysed by 3-oxoacyl-[acyl-carrier protein] reductase: HU722_0016695, HU722_0018815, HU722_0019985, HU722_0021905, fabG, HU722_0004165, HU722_0010665, HU722_0006590, HU722_0006595.
  (3R)-3-Hydroxyoctadecanoyl-[acyl-carrier protein] <=> (2E)-Octadecenoyl-[acp]. (3R)-3-Hydroxyoctadecanoyl-[acyl-carrier protein] <=> (2E)-Octadecenoyl-[acp] + H2O (R07764, EC 2.3.1.-, 4.2.1.-). Catalysed by 3-hydroxyacyl-[acyl-carrier-protein] dehydratase: fabZ.
  trans-Dec-2-enoyl-[acp] <=> cis-Dec-3-enoyl-[acp] (R07639, EC 5.3.3.14). Catalysed by 3-hydroxyacyl-[acyl-carrier protein] dehydratase / trans-2-decenoyl-[acyl-carrier protein] isomerase: fabA.
  Long-chain fatty acid => Long-chain acyl-CoA. ATP + Long-chain fatty acid + CoA <=> AMP + Diphosphate + Long-chain acyl-CoA (R00390, EC 6.2.1.3). Catalysed by long-chain-fatty-acid---CoA ligase: HU722_0016680, fadD1, fadD2, HU722_0010070.

Other genes on the map
  acpP (HU722_0022445): acyl carrier protein [K02078]
  HU722_0003095: acyl carrier protein [K02078]
  HU722_0003100: acyl carrier protein [K02078]

The pathway described above: Fatty acid biosynthesis - Pseudomonas tritici
KEGG pathway ptrt00061
Class: Metabolism > Lipid metabolism

Modules complete in this genome
  beta-Oxidation, acyl-CoA synthesis (M00086)
  Fatty acid biosynthesis, initiation (M00082)
  Fatty acid biosynthesis, elongation (M00083)
